Glyoxylate cycle in Monascus purpureus

Class: Carbohydrate metabolism. Proteins placed by automatic annotation (unreviewed entries).

Sub-pathway: (S)-malate from isocitrate
Step 2 of 2: malate synthase (EC 2.3.3.9). Genes: MPDQ_001465 (A0A507R3X8)
  glyoxylate + acetyl-CoA + H2O = (S)-malate + CoA + H(+) [RHEA:18181]
